Xylene degradation - Amycolatopsis thermalba
KEGG pathway athm00622
Organism: Amycolatopsis thermalba (Prokaryotes > Bacteria > Actinomycetota > Amycolatopsis)
Genes are placed on KEGG's reference pathway by orthology. The organism may not use every step.
Only part of this genome's gene assignments is listed here.
Class: Metabolism > Xenobiotics biodegradation and metabolism

[Reactions]
p-Tolualdehyde => Toluate. p-Tolualdehyde + NADP+ + H2O <=> Toluate + NADPH + H+ (R05289, EC 1.2.1.28). Catalysed by benzaldehyde dehydrogenase (NAD): L1857_23840.
2-Methylbenzaldehyde => o-Toluate. 2-Methylbenzaldehyde + NADP+ + H2O <=> o-Toluate + NADPH + H+ (R05663, EC 1.2.1.28). Catalysed by benzaldehyde dehydrogenase (NAD): L1857_23840.
3-Methylbenzaldehyde => m-Methylbenzoate. 3-Methylbenzaldehyde + NADP+ + H2O <=> m-Methylbenzoate + NADPH + H+ (R05664, EC 1.2.1.28). Catalysed by benzaldehyde dehydrogenase (NAD): L1857_23840.
4-Hydroxy-2-oxopentanoate => Pyruvate + Acetaldehyde. Acetaldehyde + Pyruvate <=> 4-Hydroxy-2-oxopentanoate (R00750, EC 4.1.3.39). Catalysed by 4-hydroxy 2-oxovalerate aldolase: dmpG (L1857_17775).
Toluate => cis-1,2-Dihydroxy-4-methylcyclohexa-3,5-diene-1-carboxylate. Toluate + Oxygen + NADH + H+ <=> cis-1,2-Dihydroxy-4-methylcyclohexa-3,5-diene-1-carboxylate + NAD+ (R05290, EC 1.14.12.-). Catalysed by benzoate/toluate 1,2-dioxygenase subunit alpha: benA (L1857_13580); benzoate/toluate 1,2-dioxygenase subunit beta: benB (L1857_13585).
o-Toluate => 1,2-Dihydroxy-6-methylcyclohexa-3,5-dienecarboxylate. o-Toluate + Oxygen + NADH + H+ <=> 1,2-Dihydroxy-6-methylcyclohexa-3,5-dienecarboxylate + NAD+ (R05428, EC 1.14.12.-). Catalysed by benzoate/toluate 1,2-dioxygenase subunit alpha: benA; benzoate/toluate 1,2-dioxygenase subunit beta: benB.
m-Methylbenzoate => 1,6-Dihydroxy-5-methylcyclohexa-2,4-dienecarboxylate. m-Methylbenzoate + NADH + Oxygen + H+ <=> 1,6-Dihydroxy-5-methylcyclohexa-2,4-dienecarboxylate + NAD+ (R05665, EC 1.14.12.-). Catalysed by benzoate/toluate 1,2-dioxygenase subunit alpha: benA; benzoate/toluate 1,2-dioxygenase subunit beta: benB.
Toluate => cis-1,2-Dihydroxy-4-methylcyclohexa-3,5-diene-1-carboxylate. Toluate + Oxygen + NADPH + H+ <=> cis-1,2-Dihydroxy-4-methylcyclohexa-3,5-diene-1-carboxylate + NADP+ (R05291, EC 1.14.12.-). Catalysed by benzoate/toluate 1,2-dioxygenase subunit alpha: benA; benzoate/toluate 1,2-dioxygenase subunit beta: benB.
